# Pdzk1
Organism: Mus musculus (translated from human by orthology)
Identifier: A0A0R4J1V0

Regulation collected from pathway and interaction resources:
Bcr (Breakpoint cluster region protein) acts on Pdzk1 [HINT, IntAct, PhosphoPoint, SPIKE; PMID 15494376, 33961781]
Prkaca (cAMP-dependent protein kinase catalytic subunit alpha) acts on Pdzk1 [PhosphoSite; PMID 21653824]
Signalling regulators without a cited paper, each activates Pdzk1: Esr1 [Wang]
Ar (Androgen receptor) regulates transcription of Pdzk1 [HTRIdb; PMID 20610535]
E2f4 (Transcription factor E2F4) regulates transcription of Pdzk1 [HTRIdb; PMID 17531812]
Esr1 (Estrogen receptor) regulates transcription of Pdzk1 [HOCOMOCO, HTRIdb, PAZAR, DoRothEA confidence C; PMID 18414489]
Foxp3 (Forkhead box protein P3) regulates transcription of Pdzk1 [HTRIdb; PMID 20554955]
Ppara (Peroxisome proliferator-activated receptor alpha) induces transcription of Pdzk1 [ExTRI, GEREDB, NTNU.Curated; PMID 18955051]
Binding partners, no direction known: Abcc2 [BioGRID, HINT, HPRD; PMID 10496535, 21059598, 12615054]; Ace2 [HINT, IntAct; PMID 33436498, 34189428, 34835087, 888800000366]; Akap10 [HINT, HPRD, LMPID, Lit-BM-17, SPIKE; PMID 14531806, 25348485, 16189514]; Cftr [DOMINO, HINT, HPRD, IntAct, SPIKE; PMID 12471024, 11051556, 12615054, 15553237]; Gfap [HPRD, IntAct, SPIKE; PMID 16189514, 32814053]; Greb1 [Cui2007, Wang]; Pdzk1ip1 [HINT, HPRD, Lit-BM-17; PMID 12754212, 12837682, 14531806, 9461128]; Pex5 [HPRD, SPIKE; PMID 16189514]; Scarb1 [BioGRID, HPRD, SPIKE; PMID 12119305, 10829064, 14551195, 16189514]; Slc15a2 [HINT, HPRD; PMID 15553237, 30220543]; Slc22a12 [HPRD, Lit-BM-17; PMID 14531806]; Slc22a4 [HINT, HPRD, Lit-BM-17; PMID 14531806, 15553237]; Slc22a5 [HINT, HPRD; PMID 15523054, 15553237, 33961781]; Slc26a6 [HINT, HPRD; PMID 14531806, 30126976]; Sstr5 [HPRD, InnateDB; PMID 16012170]